MapMan bin: RNA biosynthesis > transcriptional regulation > transcription factor (VOZ)
Species: Medicago truncatula
Database: MapMan bin assignment (PLAZA 5.0)
Identifier: 15.5.34
Parent bin: RNA biosynthesis > transcriptional regulation

Genes assigned to this bin (2):
- Medtr4g079240
- Medtr4g088125
